Organism: Egicoccus halophilus. Proteins placed by automatic annotation (unreviewed entries).

Sub-pathway: menaquinol from 1,4-dihydroxy-2-naphthoate
Step 1 of 2: 1,4-dihydroxy-2-naphthoate polyprenyltransferase (EC 2.5.1.74). Genes: menA (GCM10011354_15400, A0A8J3A7L6)
  an all-trans-polyprenyl diphosphate + 1,4-dihydroxy-2-naphthoate + H(+) = a 2-demethylmenaquinol + CO2 + diphosphate [RHEA:26478]
Step 2 of 2: demethylmenaquinone methyltransferase (EC 2.1.1.163). Genes: menG (GCM10011354_15450, A0A8J3ETS0)
  a 2-demethylmenaquinol + S-adenosyl-L-methionine = a menaquinol + S-adenosyl-L-homocysteine + H(+) [RHEA:42640]

Not placed at a step:
Member: o-succinylbenzoate synthase (EC 4.2.1.113). Genes: menC (GCM10011354_15410, A0A8J3A9S1)
  (1R,6R)-6-hydroxy-2-succinyl-cyclohexa-2,4-diene-1-carboxylate = 2-succinylbenzoate + H2O [RHEA:10196]
Member: 2-succinyl-5-enolpyruvyl-6-hydroxy-3-cyclohexene-1-carboxylic-acid synthase (EC 2.2.1.9). Genes: menD (GCM10011354_15420, A0A8J3EUE8)
  isochorismate + 2-oxoglutarate + H(+) = 5-enolpyruvoyl-6-hydroxy-2-succinyl-cyclohex-3-ene-1-carboxylate + CO2 [RHEA:25593]
Member: 1,4-dihydroxy-2-naphthoyl-CoA synthase (EC 4.1.3.36). Genes: menB (GCM10011354_15390, A0A8J3A7H4)
  2-succinylbenzoyl-CoA + H(+) = 1,4-dihydroxy-2-naphthoyl-CoA + H2O [RHEA:26562]
Other members. Genes: menC (GCM10011354_18360, A0A8J3A8A1)

Pathway: menaquinone biosynthesis (quinol/quinone metabolism) in Egicoccus halophilus.
